Organism: Corynebacterium genitalium ATCC 33030. Proteins placed by automatic annotation (unreviewed entries).

Sub-pathway: AMP from ADP
Step 1 of 1: adenylate kinase (EC 2.7.4.3). Genes: adk (HMPREF0291_10231, D7WAU2)
  AMP + ATP = 2 ADP [RHEA:12973]

Sub-pathway: AMP from adenine
Step 1 of 1: adenine phosphoribosyltransferase (EC 2.4.2.7). Genes: apt (HMPREF0291_11490, D7WCF2)
  AMP + diphosphate = 5-phospho-alpha-D-ribose 1-diphosphate + adenine [RHEA:16609]

Pathway: AMP biosynthesis via salvage pathway (purine metabolism) in Corynebacterium genitalium ATCC 33030.
